Hexose metabolism in Tigriopus californicus

Class: Carbohydrate metabolism. Proteins placed by automatic annotation (unreviewed entries).

Member: hexokinase (EC 2.7.1.1); glucokinase (EC 2.7.1.2). Genes: TCAL_11505 (A0A553NCF1), TCAL_00191 (A0A553P4K7), TCAL_06470 (A0A553PLL1)
  D-glucose + ATP = D-glucose 6-phosphate + ADP + H(+) [RHEA:17825]
  a D-hexose + ATP = a D-hexose 6-phosphate + ADP + H(+) [RHEA:22740]
  D-fructose + ATP = D-fructose 6-phosphate + ADP + H(+) [RHEA:16125]
Member: hexokinase (EC 2.7.1.1); glucokinase (EC 2.7.1.2). Genes: TCAL_02308 (A0A553NQ73), TCAL_07243 (A0A553NV12), TCAL_09435 (A0A553PPB7)
  D-glucose + ATP = D-glucose 6-phosphate + ADP + H(+) [RHEA:17825]
  a D-hexose + ATP = a D-hexose 6-phosphate + ADP + H(+) [RHEA:22740]
  D-fructose + ATP = D-fructose 6-phosphate + ADP + H(+) [RHEA:16125]
  D-mannose + ATP = D-mannose 6-phosphate + ADP + H(+) [RHEA:11028]
